CTP biosynthesis via de novo pathway in Saccharomyces kudriavzevii IFO 1802

Class: Pyrimidine metabolism. Proteins placed by automatic annotation (unreviewed entries).

Sub-pathway: CTP from UDP
Step 2 of 2: CTP synthase (glutamine hydrolyzing) (EC 6.3.4.2). Genes: YBL039C (SKUD_185106, J5PED0), YJR103W (SKUD_179404, J6EGB7)
  UTP + L-glutamine + ATP + H2O = CTP + L-glutamate + ADP + phosphate + 2 H(+) [RHEA:26426]
